EMBL GEMs Xenorhabdus hominickii ANU1: Folate Metabolism
Organism: Xenorhabdus hominickii ANU1
9 reactions and 10 genes.
The model file names no subsystems; reactions are grouped by the subsystem or pathway that their identifiers have in BiGG, VMH, KEGG or MetaCyc, so a group may be only a fragment of its pathway.

1. Glycolaldehyde dehydrogenase (GCALDD), EC 1.2.1.21
   Glycolaldehyde + H2O + NAD+ -> Glycolate + 2 H+ + NADH  (cytosol)
   Genes: WP_071933887.1

2. Aminomethyltransferase (FOMETRi), EC 2.1.2.10
   5-Formyltetrahydrofolate + H+ -> H2O + 5,10-Methenyltetrahydrofolate  (cytosol)
   Genes: WP_069316737.1

3. Methenyltetrahydrofolate cyclohydrolase (MTHFC), EC 3.5.4.9
   H2O + 5,10-Methenyltetrahydrofolate <-> 10-Formyltetrahydrofolate + H+  (cytosol)
   Genes: WP_069318208.1

4. Formyltetrahydrofolate deformylase (FTHFD), EC 3.5.1.10
   10-Formyltetrahydrofolate + H2O -> Formate + H+ + 5,6,7,8-Tetrahydrofolate  (cytosol)
   Genes: WP_069315886.1

5. Glycine Cleavage System (GLYCL), EC 2.1.2.10
   Glycine + NAD+ + 5,6,7,8-Tetrahydrofolate -> CO2 + 5,10-Methylenetetrahydrofolate + NADH + Ammonium  (cytosol)
   Genes: WP_069316729.1 and WP_069316730.1 and WP_069316731.1 and WP_069316746.1

6. Methylenetetrahydrofolate dehydrogenase (NADP) (MTHFD), EC 1.5.1.5
   5,10-Methylenetetrahydrofolate + NADP+ <-> 5,10-Methenyltetrahydrofolate + NADPH  (cytosol)
   Genes: WP_069318208.1

7. Tetrahydrofolate aminomethyltransferase (THFAT), EC 2.1.2.10
   H2O + 5,10-Methenyltetrahydrofolate -> 5-Formyltetrahydrofolate + H+  (cytosol)
   Genes: WP_069315064.1

8. 5,10-methylenetetrahydrofolate reductase (NADH) (MTHFR2), EC 1.5.1.20
   2 H+ + 5,10-Methylenetetrahydrofolate + NADH -> 5-Methyltetrahydrofolate + NAD+  (cytosol)
   Genes: WP_069317355.1

9. 5,10-methylenetetrahydrofolate reductase (NADH) (MTHFR2_1), EC 1.5.1.20
   H+ + 5,10-Methylenetetrahydrofolate + NADH -> 5-Methyltetrahydrofolate + NAD+  (cytosol)
   Genes: WP_069317355.1

Genes: WP_069316737.1, WP_069315886.1, WP_071933887.1, WP_069316729.1, WP_069316730.1, WP_069316731.1, WP_069316746.1, WP_069318208.1, WP_069317355.1, WP_069315064.1